Glycogen biosynthesis in Hoskinsella hominis

Class: Glycan biosynthesis. Proteins placed by automatic annotation (unreviewed entries).

Member: glucose-1-phosphate adenylyltransferase (EC 2.7.7.27). Genes: glgC (H9Q80_01255, A0A7G9GP82)
  alpha-D-glucose 1-phosphate + ATP + H(+) = ADP-alpha-D-glucose + diphosphate [RHEA:12120]
Member: starch synthase (EC 2.4.1.21). Genes: glgA (H9Q80_01245, A0A7G9GP80)
  [(1->4)-alpha-D-glucosyl](n) + ADP-alpha-D-glucose = [(1->4)-alpha-D-glucosyl](n+1) + ADP + H(+) [RHEA:18189]
Other members. Genes: glgB (H9Q80_00620, A0A7G9GNW0)
